A KEGG organism pathway
Organism: Balaenoptera acutorostrata scammoni (minke whale) (Eukaryotes > Animals > Mammals > Artiodactyla)
Genes are placed on KEGG's reference pathway by orthology. The organism may not use every step.

## Reaction sequence 1
1) Acetyl-CoA + Oxaloacetate <=> Citrate. Citrate + CoA <=> Acetyl-CoA + H2O + Oxaloacetate (R00351, EC 2.3.3.1). Catalysed by citrate synthase: CS (102998810).
2) Citrate <=> Isocitrate. Citrate <=> cis-Aconitate + H2O (R01325, EC 4.2.1.3). Catalysed by aconitate hydratase: ACO2 (103001245), ACO1 (103020313). Then: Isocitrate <=> cis-Aconitate + H2O (R01900, EC 4.2.1.3). Catalysed by aconitate hydratase: ACO2, ACO1. Alternatively: Citrate <=> Isocitrate (R01324, EC 4.2.1.3). Catalysed by aconitate hydratase: ACO2, ACO1.
3) Isocitrate => 2-Oxoglutarate. Isocitrate + NADP+ <=> Oxalosuccinate + NADPH + H+ (R01899, EC 1.1.1.42). Catalysed by isocitrate dehydrogenase: IDH1 (103019163), IDH2 (103003463). Then: Oxalosuccinate <=> 2-Oxoglutarate + CO2 (R00268, EC 1.1.1.42). Catalysed by isocitrate dehydrogenase: IDH1, IDH2. Alternatively: Isocitrate + NADP+ <=> 2-Oxoglutarate + CO2 + NADPH + H+ (R00267, EC 1.1.1.42). Catalysed by isocitrate dehydrogenase: IDH1, IDH2. Alternatively: Isocitrate + NAD+ <=> 2-Oxoglutarate + CO2 + NADH + H+ (R00709, EC 1.1.1.41). Catalysed by isocitrate dehydrogenase (NAD+): IDH3B (102998515), IDH3A (103018652), IDH3G (103016817).
4) 2-Oxoglutarate + Enzyme N6-(lipoyl)lysine => [Dihydrolipoyllysine-residue succinyltransferase] S-succinyldihydrolipoyllysine. 2-Oxoglutarate + Thiamin diphosphate <=> 3-Carboxy-1-hydroxypropyl-ThPP + CO2 (R00621, EC 1.2.4.2). Catalysed by 2-oxoglutarate dehydrogenase E1 component: OGDH (103003053), OGDHL (103016698). Then: 3-Carboxy-1-hydroxypropyl-ThPP + Enzyme N6-(lipoyl)lysine <=> [Dihydrolipoyllysine-residue succinyltransferase] S-succinyldihydrolipoyllysine + Thiamin diphosphate (R03316, EC 1.2.4.2). Catalysed by 2-oxoglutarate dehydrogenase E1 component: OGDH, OGDHL. Alternatively: 2-Oxoglutarate + Enzyme N6-(lipoyl)lysine <=> [Dihydrolipoyllysine-residue succinyltransferase] S-succinyldihydrolipoyllysine + CO2 (R01700, EC 1.2.4.2). Catalysed by 2-oxoglutarate dehydrogenase E1 component: OGDH, OGDHL.
5) [Dihydrolipoyllysine-residue succinyltransferase] S-succinyldihydrolipoyllysine <=> Succinyl-CoA + Enzyme N6-(dihydrolipoyl)lysine. Succinyl-CoA + Enzyme N6-(dihydrolipoyl)lysine <=> CoA + [Dihydrolipoyllysine-residue succinyltransferase] S-succinyldihydrolipoyllysine (R02570, EC 2.3.1.61). Catalysed by 2-oxoglutarate dehydrogenase E2 component (dihydrolipoamide succinyltransferase): DLST (103017006).
6) Enzyme N6-(dihydrolipoyl)lysine <=> Enzyme N6-(lipoyl)lysine. Enzyme N6-(dihydrolipoyl)lysine + NAD+ <=> Enzyme N6-(lipoyl)lysine + NADH + H+ (R07618, EC 1.8.1.4). Catalysed by dihydrolipoyl dehydrogenase: DLD (103021007).
7) Succinyl-CoA <=> Succinate. GTP + Succinate + CoA <=> GDP + Orthophosphate + Succinyl-CoA (R00432, EC 6.2.1.4). Catalysed by succinyl-CoA synthetase alpha subunit: SUCLG1 (103011615); succinyl-CoA synthetase beta subunit: SUCLA2 (103012428), SUCLG2 (103017791). Alternatively: ITP + Succinate + CoA <=> IDP + Orthophosphate + Succinyl-CoA (R00727, EC 6.2.1.4). Catalysed by succinyl-CoA synthetase alpha subunit: SUCLG1; succinyl-CoA synthetase beta subunit: SUCLA2, SUCLG2.
8) Succinate <=> Fumarate. Quinone + Succinate <=> Hydroquinone + Fumarate (R02164, EC 1.3.5.1). Catalysed by succinate dehydrogenase (ubiquinone) flavoprotein subunit: SDHA (103005047); succinate dehydrogenase (ubiquinone) iron-sulfur subunit: SDHB (103013798); succinate dehydrogenase (ubiquinone) cytochrome b560 subunit: SDHC (103010344); succinate dehydrogenase (ubiquinone) membrane anchor subunit: SDHD (103014249).
9) Fumarate <=> (S)-Malate. (S)-Malate <=> Fumarate + H2O (R01082, EC 4.2.1.2). Catalysed by fumarate hydratase, class II: FH (103017742).
10) (S)-Malate <=> Oxaloacetate. (S)-Malate + NAD+ <=> Oxaloacetate + NADH + H+ (R00342, EC 1.1.1.37). Catalysed by malate dehydrogenase: MDH1 (103016557); malate dehydrogenase: MDH2 (103008368).

## Reaction sequence 2
1) Pyruvate + Thiamin diphosphate => 2-(alpha-Hydroxyethyl)thiamine diphosphate. Pyruvate + Thiamin diphosphate <=> 2-(alpha-Hydroxyethyl)thiamine diphosphate + CO2 (R00014, EC 1.2.4.1). Catalysed by pyruvate dehydrogenase E1 component subunit alpha: PDHA1 (103016773); pyruvate dehydrogenase E1 component subunit beta: PDHB (103021119).
2) 2-(alpha-Hydroxyethyl)thiamine diphosphate + Enzyme N6-(lipoyl)lysine <=> [Dihydrolipoyllysine-residue acetyltransferase] S-acetyldihydrolipoyllysine + Thiamin diphosphate (R03270, EC 1.2.4.1). Catalysed by pyruvate dehydrogenase E1 component subunit alpha: PDHA1; pyruvate dehydrogenase E1 component subunit beta: PDHB.
3) [Dihydrolipoyllysine-residue acetyltransferase] S-acetyldihydrolipoyllysine <=> Acetyl-CoA + Enzyme N6-(dihydrolipoyl)lysine. Acetyl-CoA + Enzyme N6-(dihydrolipoyl)lysine <=> CoA + [Dihydrolipoyllysine-residue acetyltransferase] S-acetyldihydrolipoyllysine (R02569, EC 2.3.1.12). Catalysed by pyruvate dehydrogenase E2 component (dihydrolipoyllysine-residue acetyltransferase): DLAT (103015825).
  Alternative to steps 1-3: Pyruvate => Acetyl-CoA. Pyruvate + CoA + NAD+ <=> Acetyl-CoA + CO2 + NADH + H+ (R00209, EC 1.2.1.104). Catalysed by pyruvate dehydrogenase E1 component subunit alpha: PDHA1; pyruvate dehydrogenase E1 component subunit beta: PDHB; dihydrolipoyl dehydrogenase: DLD; pyruvate dehydrogenase E2 component (dihydrolipoyllysine-residue acetyltransferase): DLAT.
4) Enzyme N6-(dihydrolipoyl)lysine <=> Enzyme N6-(lipoyl)lysine. Reaction R07618 (DLD), as in step 6 of reaction sequence 1.

## Further reactions
  Acetyl-CoA + Oxaloacetate <=> Citrate. ATP + Citrate + CoA <=> ADP + Orthophosphate + Acetyl-CoA + Oxaloacetate (R00352, EC 2.3.3.8). Catalysed by ATP citrate (pro-S)-lyase: ACLY (103003294), 103009790.
  Oxaloacetate => Phosphoenolpyruvate. GTP + Oxaloacetate <=> GDP + Phosphoenolpyruvate + CO2 (R00431, EC 4.1.1.32). Catalysed by phosphoenolpyruvate carboxykinase (GTP): PCK2 (103019398), PCK1 (103008859).
  Oxaloacetate => Phosphoenolpyruvate. ITP + Oxaloacetate <=> IDP + Phosphoenolpyruvate + CO2 (R00726, EC 4.1.1.32). Catalysed by phosphoenolpyruvate carboxykinase (GTP): PCK2, PCK1.
  Pyruvate => Oxaloacetate. ATP + Pyruvate + HCO3- <=> ADP + Orthophosphate + Oxaloacetate (R00344, EC 6.4.1.1). Catalysed by pyruvate carboxylase: PC (103015813).

## Compounds on the reference map, across all species
Pyruvate; Acetyl-CoA; 2-Oxoglutarate; Oxaloacetate; Succinate; Thiamin diphosphate; Phosphoenolpyruvate; Succinyl-CoA; Fumarate; (S)-Malate; Citrate; Isocitrate; cis-Aconitate; 2-(alpha-Hydroxyethyl)thiamine diphosphate; Oxalosuccinate; 3-Carboxy-1-hydroxypropyl-ThPP; Enzyme N6-(lipoyl)lysine; Enzyme N6-(dihydrolipoyl)lysine; [Dihydrolipoyllysine-residue succinyltransferase] S-succinyldihydrolipoyllysine; [Dihydrolipoyllysine-residue acetyltransferase] S-acetyldihydrolipoyllysine

This pathway is Citrate cycle (TCA cycle) - Balaenoptera acutorostrata scammoni (minke whale).
KEGG pathway bacu00020
Class: Metabolism > Carbohydrate metabolism

The citrate cycle (TCA cycle, Krebs cycle) is an important aerobic pathway for the final steps of the oxidation of carbohydrates and fatty acids. The cycle starts with acetyl-CoA, the activated form of acetate, derived from glycolysis and pyruvate oxidation for carbohydrates and from beta oxidation of fatty acids. The two-carbon acetyl group in acetyl-CoA is transferred to the four-carbon compound of oxaloacetate to form the six-carbon compound of citrate. In a series of reactions two carbons in citrate are oxidized to CO2 and the reaction pathway supplies NADH for use in the oxidative phosphorylation and other metabolic processes. The pathway also supplies important precursor metabolites including 2-oxoglutarate. At the end of the cycle the remaining four-carbon part is transformed back to oxaloacetate. According to the genome sequence data, many organisms seem to lack genes for the full cycle, but contain genes for specific segments.

## Modules complete in this genome
  Citrate cycle, first carbon oxidation, oxaloacetate => 2-oxoglutarate (M00010)
  Citrate cycle, second carbon oxidation, 2-oxoglutarate => oxaloacetate (M00011)
  Gluconeogenesis, oxaloacetate => fructose-6P (M00003)
  Citrate cycle (TCA cycle, Krebs cycle) (M00009)
  Pyruvate oxidation, pyruvate => acetyl-CoA (M00307)

## Related pathways
  Glycolysis / Gluconeogenesis; Ascorbate and aldarate metabolism; Fatty acid biosynthesis; Fatty acid elongation; Fatty acid degradation; Oxidative phosphorylation; Arginine biosynthesis; Alanine, aspartate and glutamate metabolism; Valine, leucine and isoleucine degradation; Tyrosine metabolism; D-Amino acid metabolism; Glyoxylate and dicarboxylate metabolism
